AMP biosynthesis via de novo pathway in Trichosporon asahii var. asahii CBS 8904

Class: Purine metabolism. Proteins placed by automatic annotation (unreviewed entries).

Sub-pathway: AMP from IMP
Step 1 of 2: adenylosuccinate synthase (EC 6.3.4.4). Genes: A1Q2_02998 (K1W1A0)
  IMP + L-aspartate + GTP = N(6)-(1,2-dicarboxyethyl)-AMP + GDP + phosphate + 2 H(+) [RHEA:15753]
Step 2 of 2: adenylosuccinate lyase (EC 4.3.2.2). Genes: A1Q2_05034 (K1WGW5)
  (2S)-2-[5-amino-1-(5-phospho-beta-D-ribosyl)imidazole-4-carboxamido]succinate = 5-amino-1-(5-phospho-beta-D-ribosyl)imidazole-4-carboxamide + fumarate [RHEA:23920]
  N(6)-(1,2-dicarboxyethyl)-AMP = fumarate + AMP [RHEA:16853]
